A KEGG organism pathway
Organism: Actinomadura sp. WMMB 499 (Prokaryotes > Bacteria > Actinomycetota > Actinomadura)
Genes are placed on KEGG's reference pathway by orthology. The organism may not use every step.

Reaction sequence 1:
1. alpha-D-Glucose => alpha-D-Glucose 6-phosphate. ATP + alpha-D-Glucose <=> ADP + alpha-D-Glucose 6-phosphate (R01786, EC 2.7.1.2). Catalysed by glucokinase: glk (F7P10_06090); glucokinase: F7P10_30160, F7P10_36405.
2. alpha-D-Glucose 6-phosphate <=> D-Fructose 6-phosphate (R13199, EC 5.3.1.9). Catalysed by glucose-6-phosphate isomerase: F7P10_01210, F7P10_01215, F7P10_01220, F7P10_41355; glucose/mannose-6-phosphate isomerase: F7P10_11760.
3. D-Fructose 6-phosphate => D-Fructose 1,6-bisphosphate. ATP + D-Fructose 6-phosphate <=> ADP + D-Fructose 1,6-bisphosphate (R00756, EC 2.7.1.11). Catalysed by ATP-dependent phosphofructokinase / diphosphate-dependent phosphofructokinase: F7P10_36460.
4. D-Fructose 1,6-bisphosphate <=> Glycerone phosphate + D-Glyceraldehyde 3-phosphate (R01068, EC 4.1.2.13). Catalysed by fructose-bisphosphate aldolase, class II: fbaA (F7P10_22490).
5. Glycerone phosphate <=> D-Glyceraldehyde 3-phosphate. D-Glyceraldehyde 3-phosphate <=> Glycerone phosphate (R01015, EC 5.3.1.1). Catalysed by triosephosphate isomerase (TIM): F7P10_01450, F7P10_39065.
6. D-Glyceraldehyde 3-phosphate <=> 3-Phospho-D-glyceroyl phosphate. D-Glyceraldehyde 3-phosphate + Orthophosphate + NAD+ <=> 3-Phospho-D-glyceroyl phosphate + NADH + H+ (R01061, EC 1.2.1.12). Catalysed by glyceraldehyde 3-phosphate dehydrogenase (phosphorylating): gap (F7P10_01460).
7. 3-Phospho-D-glyceroyl phosphate <=> 3-Phospho-D-glycerate. ATP + 3-Phospho-D-glycerate <=> ADP + 3-Phospho-D-glyceroyl phosphate (R01512, EC 2.7.2.3). Catalysed by phosphoglycerate kinase: F7P10_01455.
8. 3-Phospho-D-glycerate <=> 2-Phospho-D-glycerate. 2-Phospho-D-glycerate <=> 3-Phospho-D-glycerate (R01518, EC 5.4.2.11). Catalysed by 2,3-bisphosphoglycerate-dependent phosphoglycerate mutase: F7P10_13500; 2,3-bisphosphoglycerate-dependent phosphoglycerate mutase: F7P10_07555.
9. 2-Phospho-D-glycerate <=> Phosphoenolpyruvate. 2-Phospho-D-glycerate <=> Phosphoenolpyruvate + H2O (R00658, EC 4.2.1.11). Catalysed by enolase 1/2/3: F7P10_16060, F7P10_30030.
10. Phosphoenolpyruvate => Pyruvate. ATP + Pyruvate <=> ADP + Phosphoenolpyruvate (R00200, EC 2.7.1.40). Catalysed by pyruvate kinase: pyk (F7P10_37355).

Reaction sequence 2:
1. Oxaloacetate => Phosphoenolpyruvate. GTP + Oxaloacetate <=> GDP + Phosphoenolpyruvate + CO2 (R00431, EC 4.1.1.32). Catalysed by phosphoenolpyruvate carboxykinase (GTP): F7P10_37655. Alternatively: ITP + Oxaloacetate <=> IDP + Phosphoenolpyruvate + CO2 (R00726, EC 4.1.1.32). Catalysed by phosphoenolpyruvate carboxykinase (GTP): F7P10_37655.
2. Phosphoenolpyruvate <=> 2-Phospho-D-glycerate. Reaction R00658 (F7P10_16060, F7P10_30030), as in step 9 of reaction sequence 1.
3. 2-Phospho-D-glycerate <=> 3-Phospho-D-glycerate. Reaction R01518 (F7P10_13500, F7P10_07555), as in step 8 of reaction sequence 1.
4. 3-Phospho-D-glycerate <=> 3-Phospho-D-glyceroyl phosphate. Reaction R01512 (F7P10_01455), as in step 7 of reaction sequence 1.
5. 3-Phospho-D-glyceroyl phosphate <=> D-Glyceraldehyde 3-phosphate. Reaction R01061 (gap), as in step 6 of reaction sequence 1.
6. D-Glyceraldehyde 3-phosphate <=> Glycerone phosphate. Reaction R01015 (F7P10_01450, F7P10_39065), as in step 5 of reaction sequence 1.
7. Glycerone phosphate + D-Glyceraldehyde 3-phosphate <=> D-Fructose 1,6-bisphosphate. Reaction R01068 (fbaA), as in step 4 of reaction sequence 1.
8. D-Fructose 1,6-bisphosphate => D-Fructose 6-phosphate. D-Fructose 1,6-bisphosphate + H2O <=> D-Fructose 6-phosphate + Orthophosphate (R00762, EC 3.1.3.11). Catalysed by fructose-1,6-bisphosphatase II: glpX (F7P10_30610).

Reaction sequence 3:
1. Pyruvate + Thiamin diphosphate => 2-(alpha-Hydroxyethyl)thiamine diphosphate. Pyruvate + Thiamin diphosphate <=> 2-(alpha-Hydroxyethyl)thiamine diphosphate + CO2 (R00014, EC 1.2.4.1). Catalysed by pyruvate dehydrogenase E1 component subunit alpha: pdhA (F7P10_06385); pyruvate dehydrogenase E1 component subunit beta: F7P10_06390; pyruvate dehydrogenase E1 component: aceE (F7P10_07035).
2. 2-(alpha-Hydroxyethyl)thiamine diphosphate + Enzyme N6-(lipoyl)lysine <=> [Dihydrolipoyllysine-residue acetyltransferase] S-acetyldihydrolipoyllysine + Thiamin diphosphate (R03270, EC 1.2.4.1). Catalysed by pyruvate dehydrogenase E1 component subunit alpha: pdhA; pyruvate dehydrogenase E1 component subunit beta: F7P10_06390; pyruvate dehydrogenase E1 component: aceE.
3. [Dihydrolipoyllysine-residue acetyltransferase] S-acetyldihydrolipoyllysine <=> Acetyl-CoA + Enzyme N6-(dihydrolipoyl)lysine. Acetyl-CoA + Enzyme N6-(dihydrolipoyl)lysine <=> CoA + [Dihydrolipoyllysine-residue acetyltransferase] S-acetyldihydrolipoyllysine (R02569, EC 2.3.1.12). Catalysed by pyruvate dehydrogenase E2 component (dihydrolipoyllysine-residue acetyltransferase): F7P10_06395, sucB (F7P10_36170).
* Alternative to steps 1-3: Pyruvate => Acetyl-CoA. Pyruvate + CoA + NAD+ <=> Acetyl-CoA + CO2 + NADH + H+ (R00209, EC 1.2.1.104). Catalysed by pyruvate dehydrogenase E1 component subunit alpha: pdhA; pyruvate dehydrogenase E1 component subunit beta: F7P10_06390; pyruvate dehydrogenase E1 component: aceE; dihydrolipoyl dehydrogenase: lpdA (F7P10_27960), lpdA (F7P10_36175); pyruvate dehydrogenase E2 component (dihydrolipoyllysine-residue acetyltransferase): F7P10_06395, sucB. Alternatively: 2 Reduced ferredoxin + Acetyl-CoA + CO2 + 2 H+ <=> 2 Oxidized ferredoxin + Pyruvate + CoA (R01196, EC 1.2.7.11). Catalysed by 2-oxoglutarate/2-oxoacid ferredoxin oxidoreductase subunit alpha: F7P10_24605; 2-oxoglutarate/2-oxoacid ferredoxin oxidoreductase subunit beta: F7P10_24600.
4. Enzyme N6-(dihydrolipoyl)lysine <=> Enzyme N6-(lipoyl)lysine. Enzyme N6-(dihydrolipoyl)lysine + NAD+ <=> Enzyme N6-(lipoyl)lysine + NADH + H+ (R07618, EC 1.8.1.4). Catalysed by dihydrolipoyl dehydrogenase: lpdA.

Further reactions:
* alpha-D-Glucose <=> beta-D-Glucose (R01602, EC 5.1.3.3). Catalysed by aldose 1-epimerase: F7P10_21105, F7P10_36830.
* beta-D-Glucose => beta-D-Glucose 6-phosphate. ATP + beta-D-Glucose <=> ADP + beta-D-Glucose 6-phosphate (R01600, EC 2.7.1.2). Catalysed by glucokinase: glk; glucokinase: F7P10_30160, F7P10_36405.
* alpha-D-Glucose 6-phosphate <=> beta-D-Glucose 6-phosphate (R02739, EC 5.3.1.9). Catalysed by glucose-6-phosphate isomerase: F7P10_01210, F7P10_01215, F7P10_01220, F7P10_41355; glucose/mannose-6-phosphate isomerase: F7P10_11760.
* alpha-D-Glucose 6-phosphate <=> beta-D-Fructose 6-phosphate (R02740, EC 5.3.1.9). Catalysed by glucose-6-phosphate isomerase: F7P10_01210, F7P10_01215, F7P10_01220, F7P10_41355; glucose/mannose-6-phosphate isomerase: F7P10_11760.
* D-Fructose 6-phosphate <=> D-Fructose 1,6-bisphosphate. Diphosphate + D-Fructose 6-phosphate <=> Orthophosphate + D-Fructose 1,6-bisphosphate (R00764, EC 2.7.1.90). Catalysed by ATP-dependent phosphofructokinase / diphosphate-dependent phosphofructokinase: F7P10_36460.
* Pyruvate <=> Phosphoenolpyruvate. ATP + Pyruvate + Orthophosphate <=> AMP + Phosphoenolpyruvate + Diphosphate (R00206, EC 2.7.9.1). Catalysed by pyruvate, orthophosphate dikinase: F7P10_25260, ppdK (F7P10_35665).
* Acetyl-CoA => Acetate. ATP + Acetate + CoA <=> ADP + Acetyl-CoA + Orthophosphate (R00229, EC 6.2.1.13). Catalysed by acetate---CoA ligase (ADP-forming): F7P10_09465, F7P10_11350, F7P10_38535.
* Acetate => Acetyl-CoA. ATP + Acetate + CoA <=> AMP + Diphosphate + Acetyl-CoA (R00235, EC 6.2.1.1). Catalysed by acetyl-CoA synthetase: acs (F7P10_21405), F7P10_22180.
* Acetaldehyde <=> Acetate. Acetaldehyde + NAD+ + H2O <=> Acetate + NADH + H+ (R00710, EC 1.2.1.3). Catalysed by aldehyde dehydrogenase (NAD+): F7P10_03165, F7P10_03190, F7P10_05025, F7P10_05430, F7P10_08205, F7P10_12460, F7P10_25560, F7P10_38090, F7P10_38390.
* Ethanol <=> Acetaldehyde. Ethanol + NADP+ <=> Acetaldehyde + NADPH + H+ (R00746, EC 1.1.1.2). Catalysed by alcohol dehydrogenase (NADP+): F7P10_23220.
* Ethanol <=> Acetaldehyde. Ethanol + NAD+ <=> Acetaldehyde + NADH + H+ (R00754, EC 1.1.1.1). Catalysed by S-(hydroxymethyl)glutathione dehydrogenase / alcohol dehydrogenase: F7P10_03110; alcohol dehydrogenase, propanol-preferring: F7P10_08055.
* Salicin 6-phosphate => beta-D-Glucose 6-phosphate. Salicin 6-phosphate + H2O <=> Salicyl alcohol + beta-D-Glucose 6-phosphate (R05134, EC 3.2.1.86). Catalysed by 6-phospho-beta-glucosidase: F7P10_27590.
* Arbutin 6-phosphate => beta-D-Glucose 6-phosphate. Arbutin 6-phosphate + H2O <=> Hydroquinone + beta-D-Glucose 6-phosphate (R05133, EC 3.2.1.86). Catalysed by 6-phospho-beta-glucosidase: F7P10_27590.

The pathway described above: Glycolysis / Gluconeogenesis - Actinomadura sp. WMMB 499
KEGG pathway actw00010
Class: Metabolism > Carbohydrate metabolism

Glycolysis is the process of converting glucose into pyruvate and generating small amounts of ATP (energy) and NADH (reducing power). It is a central pathway that produces important precursor metabolites: six-carbon compounds of glucose-6P and fructose-6P and three-carbon compounds of glycerone-P, glyceraldehyde-3P, glycerate-3P, phosphoenolpyruvate, and pyruvate. Acetyl-CoA, another important precursor metabolite, is produced by oxidative decarboxylation of pyruvate. When the enzyme genes of this pathway are examined in completely sequenced genomes, the reaction steps of three-carbon compounds from glycerone-P to pyruvate form a conserved core module, which is found in almost all organisms and which sometimes contains operon structures in bacterial genomes. Gluconeogenesis is a synthesis pathway of glucose from noncarbohydrate precursors. It is essentially a reversal of glycolysis with minor variations of alternative paths.

Modules complete in this genome:
* Glycolysis, core module involving three-carbon compounds (M00002)
* Gluconeogenesis, oxaloacetate => fructose-6P (M00003)
* Glycolysis (Embden-Meyerhof pathway), glucose => pyruvate (M00001)
* Pyruvate oxidation, pyruvate => acetyl-CoA (M00307)
